Transport, Outer Membrane in Photobacterium ganghwense DSM 22954
Subsystem of EMBL GEMs Photobacterium ganghwense DSM 22954, a genome-scale metabolic model of Photobacterium ganghwense DSM 22954. It holds 43 reactions and 17 genes.
The model file names no subsystems; reactions are grouped by the subsystem or pathway that their identifiers have in BiGG, VMH, KEGG or MetaCyc, so a group may be only a fragment of its pathway.

1. 1,4-alpha-D-glucan transport via diffusion (extracellular to periplasm) irreversible, EC 2.4.1.161
   1,4-alpha-D-glucan [extracellular space] -> 1,4-alpha-D-glucan [periplasm]
   Genes: WP_047884851.1

2. 3,4DHBZt2
   3,4-Dihydroxybenzoate [extracellular space] <-> 3,4-Dihydroxybenzoate [periplasm]

3. 3-methylbutanoic acid transport via diffusion (extracellular to periplasm)
   3-Methylbutanoic acid [extracellular space] <-> 3-Methylbutanoic acid [periplasm]
   Genes: WP_047887532.1

4. 4-hydroxybenzaldehyde transport via diffusion (extracellular to periplasm)
   4-Hydroxybenzaldehyde [extracellular space] <-> 4-Hydroxybenzaldehyde [periplasm]
   Genes: WP_047887532.1

5. 4-Hydroxybenzoate transport (extracellular)
   4-Hydroxybenzoate [extracellular space] <-> 4-Hydroxybenzoate [periplasm]
   Genes: WP_047887532.1

6. Adenosine transport via diffusion (extracellular to periplasm)
   Adenosine [extracellular space] <-> Adenosine [periplasm]
   Genes: WP_047883922.1

7. Arsenate transporter (extracellular to periplasm)
   Arsenate [extracellular space] <-> Arsenate [periplasm]
   Genes: WP_047887532.1

8. Benzaldehyde transport via diffusion (Extra-organism to periplasm)
   Benzaldehyde [periplasm] <-> Benzaldehyde [extracellular space]
   Genes: WP_047887532.1

9. Chloramphenicol transport via TolC system
   Chloramphenicol [periplasm] + H+ [periplasm] -> H+ [cytosol] + Chloramphenicol [extracellular space]
   Genes: WP_047883728.1 and WP_047885774.1 and WP_047886310.1

10. Cromate transport via diffusion (extracellular to periplasm)
   Chromate [extracellular space] <-> Chromate [periplasm]
   Genes: WP_047887532.1

11. Deoxyadenosine transport via diffusion (extracellular to periplasm)
   Deoxyadenosine [extracellular space] <-> Deoxyadenosine [periplasm]
   Genes: WP_047883922.1

12. Deoxycytidine transport via diffusion (extracellular to periplasm)
   Deoxycytidine [extracellular space] <-> Deoxycytidine [periplasm]
   Genes: WP_047883922.1

13. Fatty acid (dodecanoate) transport via facilitated irreversible diffusion (extracellular to periplasm)
   Dodecanoate (n-C12:0) [extracellular space] -> Dodecanoate (n-C12:0) [periplasm]
   Genes: WP_047884040.1

14. Doxorubicin transport via TolC system
   Doxorubicin [periplasm] + H+ [periplasm] -> H+ [cytosol] + Doxorubicin [extracellular space]
   Genes: WP_047883728.1 and WP_047885774.1 and WP_047886310.1

15. Deoxyuridine transport via diffusion (extracellular to periplasm)
   Deoxyuridine [extracellular space] <-> Deoxyuridine [periplasm]
   Genes: WP_047883922.1

16. Ferroxamine transport via ton system (extracellular)
   Ferroxamine [extracellular space] + H+ [periplasm] -> H+ [cytosol] + Ferroxamine [periplasm]
   Genes: (WP_047883285.1 and WP_047883286.1 and WP_047885925.1) or (WP_047883285.1 and WP_047883286.1 and WP_047885730.1 and WP_047886339.1) or (WP_047883285.1 and WP_047883286.1 and WP_047885925.1 and WP_047886339.1)

17. Fusidic acid transport via TolC system
   Fusidic acid [periplasm] + H+ [periplasm] -> H+ [cytosol] + Fusidic acid [extracellular space]
   Genes: WP_047883728.1 and WP_047885774.1 and WP_047886310.1

18. Guanine transport via diffusion (extracellular to periplasm)
   Guanine [extracellular space] <-> Guanine [periplasm]
   Genes: WP_047883922.1 or WP_047887532.1

19. Hexadecanoate transport via facilitated irreversible diffusion (extracellular to periplasm)
   Hexadecanoate (n-C16:0) [extracellular space] -> Hexadecanoate (n-C16:0) [periplasm]
   Genes: WP_047884040.1

20. Hexadecenoate transport via facilitated irreversible diffusion (extracellular to periplasm)
   Hexadecenoate (n-C16:1) [extracellular space] -> Hexadecenoate (n-C16:1) [periplasm]
   Genes: WP_047884040.1

21. 4-hydroxyphenylacetate transport via diffusion (extracellular to periplasm)
   4-Hydroxyphenylacetate [extracellular space] <-> 4-Hydroxyphenylacetate [periplasm]
   Genes: WP_047884090.1 or WP_047884639.1 or WP_047886493.1 or WP_047887791.1

22. Isobutyrate transport via diffusion (extracellular to periplasm)
   Isobutyrate [extracellular space] <-> Isobutyrate [periplasm]
   Genes: WP_047887532.1

23. Inosine transport via diffusion (extracellular to periplasm)
   Inosine [extracellular space] <-> Inosine [periplasm]
   Genes: WP_047883922.1

24. Maltohexaose transport via diffusion (extracellular to periplasm) irreversible
   Maltohexaose [extracellular space] -> Maltohexaose [periplasm]
   Genes: WP_047884851.1

25. MaltopentaoseMaltotriose transport via diffusion (extracellular to periplasm) irreversible
   Maltopentaose [extracellular space] -> Maltopentaose [periplasm]
   Genes: WP_047884851.1

26. MaltoseMaltotriose transport via diffusion (extracellular to periplasm) irreversible
   Maltose [extracellular space] -> Maltose [periplasm]
   Genes: WP_047884851.1

27. Maltotriose transport via diffusion (extracellular to periplasm) irreversible
   Maltotriose [extracellular space] -> Maltotriose [periplasm]
   Genes: WP_047884851.1

28. MaltotetraoseMaltotriose transport via diffusion (extracellular to periplasm) irreversible
   Maltotetraose [extracellular space] -> Maltotetraose [periplasm]
   Genes: WP_047884851.1

29. Minocycline transport via TolC system
   H+ [periplasm] + Minocycline [periplasm] -> H+ [cytosol] + Minocycline [extracellular space]
   Genes: WP_047883728.1 and WP_047885774.1 and WP_047886310.1

30. Nitrogen exchange, diffusion (extra-organism to periplasm)
   Nitrogen [extracellular space] <-> Nitrogen [periplasm]
   Genes: WP_047887532.1

31. Octadecanoate transport via facilitated irreversible diffusion (extracellular to periplasm)
   Octadecanoate (n-C18:0) [extracellular space] -> Octadecanoate (n-C18:0) [periplasm]
   Genes: WP_047884040.1

32. Octadecenoate (n-C18:1) transport via facilitated irreversible diffusion (extracellular to periplasm)
   Octadecenoate (n-C18:1) [extracellular space] -> Octadecenoate (n-C18:1) [periplasm]
   Genes: WP_047884040.1

33. Oxalate:Formate antiporter (extracellular to periplasm)
   Oxalate [extracellular space] <-> Oxalate [periplasm]
   Genes: WP_047887532.1

34. Salmochelin S4 Fe III transport via ton system extracellular
   H+ [periplasm] + Salmochelin-S4-Fe-III [extracellular space] -> H+ [cytosol] + Salmochelin-S4-Fe-III [periplasm]
   Genes: WP_047883285.1 and WP_047883286.1 and WP_047884933.1 and WP_047885925.1

35. Toluene  outer membrane porin transport
   Toluene [extracellular space] <-> Toluene [periplasm]
   Genes: WP_047887532.1

36. Tetradecanoate transport via facilitated irreversible diffusion (extracellular to periplasm)
   Tetradecanoate (n-C14:0) [extracellular space] -> Tetradecanoate (n-C14:0) [periplasm]
   Genes: WP_047884040.1

37. Tetradecenoate transport via facilitated irreversible diffusion (extracellular to periplasm)
   Tetradecenoate (n-C14:1) [extracellular space] -> Tetradecenoate (n-C14:1) [periplasm]
   Genes: WP_047884040.1

38. Tetracycline transport via TolC system
   H+ [periplasm] + Tetracycline [periplasm] -> H+ [cytosol] + Tetracycline [extracellular space]
   Genes: WP_047883728.1 and WP_047885774.1 and WP_047886310.1

39. Uridine transport via diffusion (extracellular to periplasm)
   Uridine [extracellular space] <-> Uridine [periplasm]
   Genes: WP_047883922.1

40. Novobiocin transport via diffusion (extracellular to periplasm)
   Novobiocin [extracellular space] <-> Novobiocin [periplasm]
   Genes: none (spontaneous)

41. Novobiocin transport via TolC system
   H+ [periplasm] + Novobiocin [periplasm] -> H+ [cytosol] + Novobiocin [extracellular space]
   Genes: WP_047883728.1 and WP_047885774.1 and WP_047886310.1

42. Rifampin transport via diffusion (extracellular to periplasm)
   Rifampin [extracellular space] <-> Rifampin [periplasm]
   Genes: none (spontaneous)

43. Rifampin transport via TolC system
   H+ [periplasm] + Rifampin [periplasm] -> H+ [cytosol] + Rifampin [extracellular space]
   Genes: WP_047883728.1 and WP_047885774.1 and WP_047886310.1